Viral life cycle - HIV-1 - Diaphorobacter limosus
KEGG pathway dls03250
Organism: Diaphorobacter limosus (Prokaryotes > Bacteria > Betaproteobacteria > Diaphorobacter)
Projected from a reference pathway through KEGG orthologs, so not all of it need apply to this organism.
Class: Genetic Information Processing > Information processing in viruses

[Genes]
* P4826_01375: peptidylprolyl isomerase [K03767; EC 5.2.1.8]
